PlantSEED subsystem: UDP-D-glucuronate, UDP-D-xylose and UDP-D-apiose biosynthesis

Organism: Ricinus communis. PlantSEED functional roles with their genes and reactions; genes were assigned by protein similarity to curated Arabidopsis enzymes.

UDP-glucose dehydrogenase (EC 1.1.1.22)
  genes: 30174.m009131, 30174.m009127, 30138.m004004, 30174.m009132
  H2O + 2 NAD + UDP-glucose <=> 2 NADH + 3 H+ + UDPglucuronate
UDP-glucuronate decarboxylase (EC 4.1.1.35)
  genes: 29991.m000627, 29986.m001617, 29876.m000257, 29585.m000578, 27917.m000092
  H+ + UDPglucuronate => CO2 + UDP-xylose
UDP-sugar pyrophosphorylase (EC 2.7.7.64)
  genes: 29648.m001969, 27704.m000151
  UTP + H+ + beta-L-Arabinose 1-phosphate <=> PPi + UDP-L-ARABINOSE
  PPi + UDPgalacturonate <=> UTP + H+ + D-Galacturonate 1-phosphate
  UTP + H+ + 1-Phospho-alpha-D-glucuronate <=> PPi + UDPglucuronate
UDP-D-apiose synthase (EC 4.1.1.-)
  genes: 29991.m000627
  H+ + UDPglucuronate <=> CO2 + UDP-apiose
Inositol oxygenase (EC 1.13.99.1)
  genes: 29912.m005347, 30146.m003456
  O2 + L-Inositol => H2O + H+ + beta-D-Glucuronic acid
Glucuronokinase (EC 2.7.1.43)
  genes: 29917.m002020
  ATP + beta-D-Glucuronic acid <=> ADP + H+ + 1-Phospho-alpha-D-glucuronate

Class: Carbohydrates

MetaCyc pathways covered: UDP-α-D-xylose biosynthesis; UDP-α-D-glucuronate biosynthesis (from myo-inositol); UDP-D-apiose biosynthesis (from UDP-D-glucuronate)